EMBL GEMs Nocardia brasiliensis ATCC 700358 HUJEG 1: 4 hydroxyphenylacetate catabolism
Organism: Nocardia brasiliensis ATCC 700358 HUJEG 1
8 reactions and 7 genes.
The model file names no subsystems; reactions are grouped by the subsystem or pathway that their identifiers have in BiGG, VMH, KEGG or MetaCyc, so a group may be only a fragment of its pathway.

- FADH2 + O2 + 4-Hydroxyphenylacetate → FAD + H2O + 3-4-Dihydroxyphenylacetate in the cytosol. 4 hydroxyphenylacetate 3 monooxygenase FADH2 (EC 1.14.14.9), encoded by WP_014984611.1.
- O2 + 3-4-Dihydroxyphenylacetate → H+ + 2-Hydroxy-5-carboxymethylmuconate-Semialdehyde in the cytosol. 3 4 dihydroxyphenylacetate 2 3 dioxygenase (EC 1.13.11.15), no gene assigned.
- H2O + NAD+ + 2-Hydroxy-5-carboxymethylmuconate-Semialdehyde → 2 H+ + NADH + 5-Carboxymethyl-2-hydroxymuconate in the cytosol. 4 carboxy 2 hydroxymuconate 6 semialdehyde dehydrogenase (EC 1.2.1.60), encoded by WP_014985286.1 or WP_014988671.1.
- 5-Carboxymethyl-2-hydroxymuconate → 5-Carboxy-2-oxohept-3-enedioate in the cytosol. 5 carboxymethyl 2 hydroxymuconate delta isomerase (EC 5.3.3.10), no gene assigned.
- H+ + 5-Carboxy-2-oxohept-3-enedioate → CO2 + 2-Hydroxyhepta-2-4-dienedioate in the cytosol. 5 carboxy 2 oxohept 3 enedioate decarboxylation, encoded by WP_014984323.1.
- H2O + 2-Hydroxyhepta-2-4-dienedioate → 4-Hydroxy-2-ketopimelate in the cytosol. 2hh24dd hydratase, encoded by WP_014983721.1 or WP_014985288.1.
- 4-Hydroxy-2-ketopimelate → Pyruvate + Succinic semialdehyde in the cytosol. 4h2kpi Lyase (EC 4.1.2.52), encoded by WP_014985289.1.
- H+ + NADH + O2 + 4-Hydroxyphenylacetate → H2O + NAD+ + 3-4-Dihydroxyphenylacetate in the cytosol. 4 hydroxyphenylacetate 3 monooxygenase nadh (EC 1.14.14.9), encoded by WP_014984611.1.

Genes: WP_014983721.1, WP_014985288.1, WP_014985289.1, WP_014984611.1, WP_014985286.1, WP_014988671.1, WP_014984323.1